Gut microbiome atlas model msp_0545: Drug metabolism - cytochrome P450
Organism: Pseudoflavonifractor sp. An184 (metagenomic species pangenome msp_0545)
6 reactions.
The model file names no subsystems; reactions are grouped by the subsystem or pathway that their identifiers have in BiGG, VMH, KEGG or MetaCyc, so a group may be only a fragment of its pathway.

1. rxn11789, EC 2.4.1.17
   UDPglucuronate + Codeine <=> UDP + Codeine-6-glucuronide  (cytosol)

2. rxn11790, EC 2.4.1.17
   UDPglucuronate + Morphine <=> UDP + Morphine-3-glucuronide  (cytosol)

3. rxn11791, EC 2.4.1.17
   UDPglucuronate + Morphine <=> UDP + Morphine-6-glucuronide  (cytosol)

4. 3-carbamoyl-2-phenylpropionaldehyde:NAD+ oxidoreductase, EC 1.2.1.5
   H2O + NAD + 3-Carbamoyl-2-phenylpropionaldehyde => NADH + 2 H+ + 3-Carbamoyl-2-phenylpropionic acid  (cytosol)

5. carboxyphosphamide:NAD+ oxidoreductase, EC 1.2.1.5
   NADH + 2 H+ + Carboxyphosphamide => H2O + NAD + Aldophosphamide  (cytosol)

6. carboxyphosphamide:NADP+ oxidoreductase, EC 1.2.1.5
   H2O + NADP + Aldophosphamide <=> NADPH + 2 H+ + Carboxyphosphamide  (cytosol)